Organism: Utricularia gibba
Source: MapMan bin assignment (PLAZA 5.0)

Factor (1):
unitig_21.g20953

Factor (1):
unitig_61.g26382

MapMan bin: Protein biosynthesis > ribosome biogenesis > small ribosomal subunit (SSU) > SSU processome > pre-40S ribosomal subunit nuclear assembly > UtpC module
Identifier: 17.1.3.2.1.4
Parent bin: Protein biosynthesis > ribosome biogenesis > small ribosomal subunit (SSU) > SSU processome > pre-40S ribosomal subunit nuclear assembly
Child terms with annotated genes: Protein biosynthesis > ribosome biogenesis > small ribosomal subunit (SSU) > SSU processome > pre-40S ribosomal subunit nuclear assembly > UtpC module > assembly factor (UTP22) (1); Protein biosynthesis > ribosome biogenesis > small ribosomal subunit (SSU) > SSU processome > pre-40S ribosomal subunit nuclear assembly > UtpC module > assembly factor (RRP7) (1)
